Pathway: Fatty acid biosynthesis - Carya illinoinensis (pecan)
KEGG pathway cill00061
Organism: Carya illinoinensis (pecan) (Eukaryotes > Plants > Eudicots > Walnut family)
The steps and any description are KEGG's general ones. This genome's genes are matched to them by orthology.
Class: Metabolism > Lipid metabolism

Fatty acid biosynthesis, elongation (module M00083, complete in this genome):
1) Acetyl-[acyl-carrier protein] + Malonyl-[acyl-carrier protein] => Acetoacetyl-[acp]. Acetyl-[acyl-carrier protein] + Malonyl-[acyl-carrier protein] <=> Acetoacetyl-[acp] + CO2 + Acyl-carrier protein (R04355, EC 2.3.1.179). Catalysed by 3-oxoacyl-[acyl-carrier-protein] synthase II: 122279472, 122300718, 122282752, 122304247, 122306109, 122307748, 122275783.
2) Acetoacetyl-[acp] <=> (3R)-3-Hydroxybutanoyl-[acyl-carrier protein]. (3R)-3-Hydroxybutanoyl-[acyl-carrier protein] + NADP+ <=> Acetoacetyl-[acp] + NADPH + H+ (R04533, EC 1.1.1.100). Catalysed by 3-oxoacyl-[acyl-carrier protein] reductase: 122311657, 122313332, 122289087.
3) (3R)-3-Hydroxybutanoyl-[acyl-carrier protein] <=> But-2-enoyl-[acyl-carrier protein]. (3R)-3-Hydroxybutanoyl-[acyl-carrier protein] <=> But-2-enoyl-[acyl-carrier protein] + H2O (R04428, EC 4.2.1.59). Catalysed by 3-hydroxyacyl-[acyl-carrier-protein] dehydratase: 122303591, 122309477.
4) But-2-enoyl-[acyl-carrier protein] <=> Butyryl-[acp]. Butyryl-[acp] + NAD+ <=> But-2-enoyl-[acyl-carrier protein] + NADH + H+ (R04429, EC 1.3.1.9). Catalysed by enoyl-[acyl-carrier protein] reductase I: 122292766, 122294296. Alternatively: Butyryl-[acp] + NADP+ <=> But-2-enoyl-[acyl-carrier protein] + NADPH + H+ (R04430, EC 1.3.1.10, 1.3.1.-). Catalysed by enoyl-[acyl-carrier protein] reductase I: 122292766, 122294296; mitochondrial enoyl-[acyl-carrier protein] reductase / trans-2-enoyl-CoA reductase: 122291908.
5) Butyryl-[acp] + Malonyl-[acyl-carrier protein] => 3-Oxohexanoyl-[acp]. Butyryl-[acp] + Malonyl-[acyl-carrier protein] <=> 3-Oxohexanoyl-[acp] + CO2 + Acyl-carrier protein (R04952, EC 2.3.1.179). Catalysed by 3-oxoacyl-[acyl-carrier-protein] synthase II: 122279472, 122300718, 122282752, 122304247, 122306109, 122307748, 122275783.
6) 3-Oxohexanoyl-[acp] <=> (3R)-3-Hydroxyhexanoyl-[acyl-carrier protein]. (3R)-3-Hydroxyhexanoyl-[acyl-carrier protein] + NADP+ <=> 3-Oxohexanoyl-[acp] + NADPH + H+ (R04953, EC 1.1.1.100). Catalysed by 3-oxoacyl-[acyl-carrier protein] reductase: 122311657, 122313332, 122289087.
7) (3R)-3-Hydroxyhexanoyl-[acyl-carrier protein] <=> trans-Hex-2-enoyl-[acp]. (3R)-3-Hydroxyhexanoyl-[acyl-carrier protein] <=> trans-Hex-2-enoyl-[acp] + H2O (R04954, EC 4.2.1.59). Catalysed by 3-hydroxyacyl-[acyl-carrier-protein] dehydratase: 122303591, 122309477.
8) trans-Hex-2-enoyl-[acp] <=> Hexanoyl-[acp]. Hexanoyl-[acp] + NAD+ <=> trans-Hex-2-enoyl-[acp] + NADH + H+ (R04955, EC 1.3.1.9). Catalysed by enoyl-[acyl-carrier protein] reductase I: 122292766, 122294296. Alternatively: Hexanoyl-[acp] + NADP+ <=> trans-Hex-2-enoyl-[acp] + NADPH + H+ (R04956, EC 1.3.1.10, 1.3.1.-). Catalysed by enoyl-[acyl-carrier protein] reductase I: 122292766, 122294296; mitochondrial enoyl-[acyl-carrier protein] reductase / trans-2-enoyl-CoA reductase: 122291908.
9) Hexanoyl-[acp] + Malonyl-[acyl-carrier protein] => 3-Oxooctanoyl-[acp]. Hexanoyl-[acp] + Malonyl-[acyl-carrier protein] <=> 3-Oxooctanoyl-[acp] + CO2 + Acyl-carrier protein (R04957, EC 2.3.1.179). Catalysed by 3-oxoacyl-[acyl-carrier-protein] synthase II: 122279472, 122300718, 122282752, 122304247, 122306109, 122307748, 122275783.
10) 3-Oxooctanoyl-[acp] <=> (3R)-3-Hydroxyoctanoyl-[acyl-carrier protein]. (3R)-3-Hydroxyoctanoyl-[acyl-carrier protein] + NADP+ <=> 3-Oxooctanoyl-[acp] + NADPH + H+ (R04536, EC 1.1.1.100). Catalysed by 3-oxoacyl-[acyl-carrier protein] reductase: 122311657, 122313332, 122289087.
11) (3R)-3-Hydroxyoctanoyl-[acyl-carrier protein] <=> trans-Oct-2-enoyl-[acp]. (3R)-3-Hydroxyoctanoyl-[acyl-carrier protein] <=> trans-Oct-2-enoyl-[acp] + H2O (R04537, EC 4.2.1.59). Catalysed by 3-hydroxyacyl-[acyl-carrier-protein] dehydratase: 122303591, 122309477.
12) trans-Oct-2-enoyl-[acp] <=> Octanoyl-[acp]. Octanoyl-[acp] + NAD+ <=> trans-Oct-2-enoyl-[acp] + NADH + H+ (R04958, EC 1.3.1.9). Catalysed by enoyl-[acyl-carrier protein] reductase I: 122292766, 122294296. Alternatively: Octanoyl-[acp] + NADP+ <=> trans-Oct-2-enoyl-[acp] + NADPH + H+ (R04959, EC 1.3.1.10, 1.3.1.-). Catalysed by enoyl-[acyl-carrier protein] reductase I: 122292766, 122294296; mitochondrial enoyl-[acyl-carrier protein] reductase / trans-2-enoyl-CoA reductase: 122291908.
13) Octanoyl-[acp] + Malonyl-[acyl-carrier protein] => 3-Oxodecanoyl-[acp]. Octanoyl-[acp] + Malonyl-[acyl-carrier protein] <=> 3-Oxodecanoyl-[acp] + CO2 + Acyl-carrier protein (R04960, EC 2.3.1.179). Catalysed by 3-oxoacyl-[acyl-carrier-protein] synthase II: 122279472, 122300718, 122282752, 122304247, 122306109, 122307748, 122275783.
14) 3-Oxodecanoyl-[acp] <=> (3R)-3-Hydroxydecanoyl-[acyl-carrier protein]. (3R)-3-Hydroxydecanoyl-[acyl-carrier protein] + NADP+ <=> 3-Oxodecanoyl-[acp] + NADPH (R04534, EC 1.1.1.100). Catalysed by 3-oxoacyl-[acyl-carrier protein] reductase: 122311657, 122313332, 122289087.
15) (3R)-3-Hydroxydecanoyl-[acyl-carrier protein] <=> trans-Dec-2-enoyl-[acp]. (3R)-3-Hydroxydecanoyl-[acyl-carrier protein] <=> trans-Dec-2-enoyl-[acp] + H2O (R04535, EC 4.2.1.59). Catalysed by 3-hydroxyacyl-[acyl-carrier-protein] dehydratase: 122303591, 122309477.
16) trans-Dec-2-enoyl-[acp] <=> Decanoyl-[acp]. Decanoyl-[acp] + NAD+ <=> trans-Dec-2-enoyl-[acp] + NADH + H+ (R04961, EC 1.3.1.9). Catalysed by enoyl-[acyl-carrier protein] reductase I: 122292766, 122294296. Alternatively: Decanoyl-[acp] + NADP+ <=> trans-Dec-2-enoyl-[acp] + NADPH + H+ (R04962, EC 1.3.1.10, 1.3.1.-). Catalysed by enoyl-[acyl-carrier protein] reductase I: 122292766, 122294296; mitochondrial enoyl-[acyl-carrier protein] reductase / trans-2-enoyl-CoA reductase: 122291908.
17) Decanoyl-[acp] + Malonyl-[acyl-carrier protein] => 3-Oxododecanoyl-[acp]. Decanoyl-[acp] + Malonyl-[acyl-carrier protein] <=> 3-Oxododecanoyl-[acp] + CO2 + Acyl-carrier protein (R04963, EC 2.3.1.179). Catalysed by 3-oxoacyl-[acyl-carrier-protein] synthase II: 122279472, 122300718, 122282752, 122304247, 122306109, 122307748, 122275783.
18) 3-Oxododecanoyl-[acp] <=> (3R)-3-Hydroxydodecanoyl-[acyl-carrier protein]. (3R)-3-Hydroxydodecanoyl-[acyl-carrier protein] + NADP+ <=> 3-Oxododecanoyl-[acp] + NADPH + H+ (R04964, EC 1.1.1.100). Catalysed by 3-oxoacyl-[acyl-carrier protein] reductase: 122311657, 122313332, 122289087.
19) (3R)-3-Hydroxydodecanoyl-[acyl-carrier protein] <=> trans-Dodec-2-enoyl-[acp]. (3R)-3-Hydroxydodecanoyl-[acyl-carrier protein] <=> trans-Dodec-2-enoyl-[acp] + H2O (R04965, EC 4.2.1.59). Catalysed by 3-hydroxyacyl-[acyl-carrier-protein] dehydratase: 122303591, 122309477.
20) trans-Dodec-2-enoyl-[acp] <=> Dodecanoyl-[acyl-carrier protein]. Dodecanoyl-[acyl-carrier protein] + NAD+ <=> trans-Dodec-2-enoyl-[acp] + NADH + H+ (R04724, EC 1.3.1.9). Catalysed by enoyl-[acyl-carrier protein] reductase I: 122292766, 122294296. Alternatively: Dodecanoyl-[acyl-carrier protein] + NADP+ <=> trans-Dodec-2-enoyl-[acp] + NADPH + H+ (R04725, EC 1.3.1.10, 1.3.1.-). Catalysed by enoyl-[acyl-carrier protein] reductase I: 122292766, 122294296; mitochondrial enoyl-[acyl-carrier protein] reductase / trans-2-enoyl-CoA reductase: 122291908.
21) Dodecanoyl-[acyl-carrier protein] + Malonyl-[acyl-carrier protein] => 3-Oxotetradecanoyl-[acp]. Dodecanoyl-[acyl-carrier protein] + Malonyl-[acyl-carrier protein] <=> 3-Oxotetradecanoyl-[acp] + CO2 + Acyl-carrier protein (R04726, EC 2.3.1.179). Catalysed by 3-oxoacyl-[acyl-carrier-protein] synthase II: 122279472, 122300718, 122282752, 122304247, 122306109, 122307748, 122275783.
22) 3-Oxotetradecanoyl-[acp] <=> (3R)-3-Hydroxytetradecanoyl-[acyl-carrier protein]. (3R)-3-Hydroxytetradecanoyl-[acyl-carrier protein] + NADP+ <=> 3-Oxotetradecanoyl-[acp] + NADPH + H+ (R04566, EC 1.1.1.100). Catalysed by 3-oxoacyl-[acyl-carrier protein] reductase: 122311657, 122313332, 122289087.
23) (3R)-3-Hydroxytetradecanoyl-[acyl-carrier protein] <=> trans-Tetradec-2-enoyl-[acp]. (3R)-3-Hydroxytetradecanoyl-[acyl-carrier protein] <=> trans-Tetradec-2-enoyl-[acp] + H2O (R04568, EC 4.2.1.59). Catalysed by 3-hydroxyacyl-[acyl-carrier-protein] dehydratase: 122303591, 122309477.
24) trans-Tetradec-2-enoyl-[acp] <=> Tetradecanoyl-[acp]. Tetradecanoyl-[acp] + NAD+ <=> trans-Tetradec-2-enoyl-[acp] + NADH + H+ (R04966, EC 1.3.1.9). Catalysed by enoyl-[acyl-carrier protein] reductase I: 122292766, 122294296. Alternatively: Tetradecanoyl-[acp] + NADP+ <=> trans-Tetradec-2-enoyl-[acp] + NADPH + H+ (R04967, EC 1.3.1.10, 1.3.1.-). Catalysed by enoyl-[acyl-carrier protein] reductase I: 122292766, 122294296; mitochondrial enoyl-[acyl-carrier protein] reductase / trans-2-enoyl-CoA reductase: 122291908.
25) Tetradecanoyl-[acp] + Malonyl-[acyl-carrier protein] => 3-Oxohexadecanoyl-[acp]. Tetradecanoyl-[acp] + Malonyl-[acyl-carrier protein] <=> 3-Oxohexadecanoyl-[acp] + CO2 + Acyl-carrier protein (R04968, EC 2.3.1.179). Catalysed by 3-oxoacyl-[acyl-carrier-protein] synthase II: 122279472, 122300718, 122282752, 122304247, 122306109, 122307748, 122275783.
26) 3-Oxohexadecanoyl-[acp] <=> (3R)-3-Hydroxypalmitoyl-[acyl-carrier protein]. (3R)-3-Hydroxypalmitoyl-[acyl-carrier protein] + NADP+ <=> 3-Oxohexadecanoyl-[acp] + NADPH + H+ (R04543, EC 1.1.1.100). Catalysed by 3-oxoacyl-[acyl-carrier protein] reductase: 122311657, 122313332, 122289087.
27) (3R)-3-Hydroxypalmitoyl-[acyl-carrier protein] <=> trans-Hexadec-2-enoyl-[acp]. (3R)-3-Hydroxypalmitoyl-[acyl-carrier protein] <=> trans-Hexadec-2-enoyl-[acp] + H2O (R04544, EC 4.2.1.59). Catalysed by 3-hydroxyacyl-[acyl-carrier-protein] dehydratase: 122303591, 122309477.
28) trans-Hexadec-2-enoyl-[acp] <=> Hexadecanoyl-[acp]. Hexadecanoyl-[acp] + NAD+ <=> trans-Hexadec-2-enoyl-[acp] + NADH + H+ (R04969, EC 1.3.1.9). Catalysed by enoyl-[acyl-carrier protein] reductase I: 122292766, 122294296. Alternatively: Hexadecanoyl-[acp] + NADP+ <=> trans-Hexadec-2-enoyl-[acp] + NADPH + H+ (R04970, EC 1.3.1.10, 1.3.1.-). Catalysed by enoyl-[acyl-carrier protein] reductase I: 122292766, 122294296; mitochondrial enoyl-[acyl-carrier protein] reductase / trans-2-enoyl-CoA reductase: 122291908.

Fatty acid biosynthesis, initiation (module M00082, complete in this genome):
1) Acetyl-CoA <=> Malonyl-CoA. ATP + Acetyl-CoA + HCO3- <=> ADP + Orthophosphate + Malonyl-CoA (R00742, EC 6.4.1.2). Catalysed by acetyl-CoA carboxylase, biotin carboxylase subunit: 122297551; acetyl-CoA carboxylase carboxyl transferase subunit alpha: 122279211, 122298537, 122275432; acetyl-CoA carboxylase biotin carboxyl carrier protein: 122303079, 122316932, 122306908, 122319254; acetyl-CoA carboxylase / biotin carboxylase 1: 122311908, 122314421.
2) Malonyl-CoA => Malonyl-[acyl-carrier protein]. Malonyl-CoA + Acyl-carrier protein <=> CoA + Malonyl-[acyl-carrier protein] (R01626, EC 2.3.1.39). Catalysed by [acyl-carrier-protein] S-malonyltransferase: 122292138, 122293532.
3) From the substrate of step 1: Acetyl-CoA => Acetyl-[acyl-carrier protein]. Reaction R01624. No gene is listed for this step.
4) Acetyl-[acyl-carrier protein] + Malonyl-[acyl-carrier protein] => Acetoacetyl-[acp]. Reaction R04355 (122279472, 122300718, 122282752, 122304247, 122306109, 122307748, 122275783), as in step 1 of module M00083.
Alternative to steps 3-4: Acetyl-CoA + Malonyl-[acyl-carrier protein] => Acetoacetyl-[acp]. Acetyl-CoA + Malonyl-[acyl-carrier protein] <=> Acetoacetyl-[acp] + CoA + CO2 (R10707, EC 2.3.1.180). Catalysed by 3-oxoacyl-[acyl-carrier-protein] synthase III: 122281223, 122289717.

Further reactions:
Hexadecanoic acid => Palmitoyl-CoA. ATP + Hexadecanoic acid + CoA <=> AMP + Palmitoyl-CoA + Diphosphate (R01280, EC 6.2.1.3). Catalysed by long-chain-fatty-acid---CoA ligase: 122309677, 122313225, 122300542, 122314062, 122315264, 122281604, 122315689, 122318315, 122290087, 122305507, 122319317, 122275084.
Acyl-[acyl-carrier protein] + Malonyl-[acyl-carrier protein] => 3-Oxoacyl-[acyl-carrier protein]. Acyl-[acyl-carrier protein] + Malonyl-[acyl-carrier protein] <=> 3-Oxoacyl-[acyl-carrier protein] + CO2 + Acyl-carrier protein (R02768, EC 2.3.1.179). Catalysed by 3-oxoacyl-[acyl-carrier-protein] synthase II: 122279472, 122300718, 122282752, 122304247, 122306109, 122307748, 122275783.
3-Oxoacyl-[acyl-carrier protein] <=> (3R)-3-Hydroxyacyl-[acyl-carrier protein]. (3R)-3-Hydroxyacyl-[acyl-carrier protein] + NADP+ <=> 3-Oxoacyl-[acyl-carrier protein] + NADPH + H+ (R02767, EC 1.1.1.100). Catalysed by 3-oxoacyl-[acyl-carrier protein] reductase: 122311657, 122313332, 122289087.
(3R)-3-Hydroxyacyl-[acyl-carrier protein] <=> trans-2,3-Dehydroacyl-[acyl-carrier protein]. (3R)-3-Hydroxyacyl-[acyl-carrier protein] <=> trans-2,3-Dehydroacyl-[acyl-carrier protein] + H2O (R10208, EC 4.2.1.59). Catalysed by 3-hydroxyacyl-[acyl-carrier-protein] dehydratase: 122303591, 122309477.
trans-2,3-Dehydroacyl-[acyl-carrier protein] <=> Acyl-[acyl-carrier protein]. Acyl-[acyl-carrier protein] + NAD+ <=> trans-2,3-Dehydroacyl-[acyl-carrier protein] + NADH + H+ (R01403, EC 1.3.1.9). Catalysed by enoyl-[acyl-carrier protein] reductase I: 122292766, 122294296.
trans-2,3-Dehydroacyl-[acyl-carrier protein] <=> Acyl-[acyl-carrier protein]. Acyl-[acyl-carrier protein] + NADP+ <=> trans-2,3-Dehydroacyl-[acyl-carrier protein] + NADPH + H+ (R01404, EC 1.3.1.10, 1.3.1.-). Catalysed by enoyl-[acyl-carrier protein] reductase I: 122292766, 122294296; mitochondrial enoyl-[acyl-carrier protein] reductase / trans-2-enoyl-CoA reductase: 122291908.
Hexadecanoyl-[acp] + Malonyl-[acyl-carrier protein] => 3-Oxostearoyl-[acp]. Hexadecanoyl-[acp] + Malonyl-[acyl-carrier protein] <=> 3-Oxostearoyl-[acp] + Acyl-carrier protein + CO2 (R07762, EC 2.3.1.179). Catalysed by 3-oxoacyl-[acyl-carrier-protein] synthase II: 122279472, 122300718, 122282752, 122304247, 122306109, 122307748, 122275783.
3-Oxostearoyl-[acp] <=> (3R)-3-Hydroxyoctadecanoyl-[acyl-carrier protein]. 3-Oxostearoyl-[acp] + NADPH + H+ <=> (3R)-3-Hydroxyoctadecanoyl-[acyl-carrier protein] + NADP+ (R07763, EC 1.1.1.100). Catalysed by 3-oxoacyl-[acyl-carrier protein] reductase: 122311657, 122313332, 122289087.
(3R)-3-Hydroxyoctadecanoyl-[acyl-carrier protein] <=> (2E)-Octadecenoyl-[acp]. (3R)-3-Hydroxyoctadecanoyl-[acyl-carrier protein] <=> (2E)-Octadecenoyl-[acp] + H2O (R07764, EC 2.3.1.-, 4.2.1.-). Catalysed by 3-hydroxyacyl-[acyl-carrier-protein] dehydratase: 122303591, 122309477.
(2E)-Octadecenoyl-[acp] <=> Octadecanoyl-[acyl-carrier protein]. (2E)-Octadecenoyl-[acp] + NADH + H+ <=> Octadecanoyl-[acyl-carrier protein] + NAD+ (R07765, EC 1.3.1.9). Catalysed by enoyl-[acyl-carrier protein] reductase I: 122292766, 122294296.
Octadecanoyl-[acyl-carrier protein] => Oleoyl-[acyl-carrier protein]. Octadecanoyl-[acyl-carrier protein] + 2 Reduced ferredoxin + Oxygen + 2 H+ <=> Oleoyl-[acyl-carrier protein] + 2 Oxidized ferredoxin + 2 H2O (R03370, EC 1.14.19.2). Catalysed by acyl-[acyl-carrier protein] desaturase: 122278239, 122278247, 122278473, 122298504, 122299779, 122300784, 122316991.
Oleoyl-[acyl-carrier protein] => (9Z)-Octadecenoic acid. Oleoyl-[acyl-carrier protein] + H2O <=> Acyl-carrier protein + (9Z)-Octadecenoic acid (R02814, EC 3.1.2.14). Catalysed by fatty acyl-ACP thioesterase A: 122297652, 122308962.
Octadecanoyl-[acyl-carrier protein] => Octadecanoic acid. Octadecanoyl-[acyl-carrier protein] + H2O <=> Acyl-carrier protein + Octadecanoic acid (R08163, EC 3.1.2.14). Catalysed by fatty acyl-ACP thioesterase A: 122297652, 122308962.
Octanoyl-[acp] => Octanoic acid. Octanoyl-[acp] + H2O <=> Acyl-carrier protein + Octanoic acid (R08157, EC 3.1.2.21). Catalysed by fatty acyl-ACP thioesterase B: 122280875, 122305060, 122308327.
Decanoyl-[acp] => Decanoic acid. Decanoyl-[acp] + H2O <=> Acyl-carrier protein + Decanoic acid (R08158, EC 3.1.2.21). Catalysed by fatty acyl-ACP thioesterase B: 122280875, 122305060, 122308327.
Dodecanoyl-[acyl-carrier protein] => Dodecanoic acid. Dodecanoyl-[acyl-carrier protein] + H2O <=> Acyl-carrier protein + Dodecanoic acid (R04014, EC 3.1.2.14, 3.1.2.21). Catalysed by fatty acyl-ACP thioesterase B: 122280875, 122305060, 122308327.
Tetradecanoyl-[acp] => Tetradecanoic acid. Tetradecanoyl-[acp] + H2O <=> Acyl-carrier protein + Tetradecanoic acid (R08159, EC 3.1.2.14). Catalysed by fatty acyl-ACP thioesterase B: 122280875, 122305060, 122308327.
Hexadecanoyl-[acp] => Hexadecanoic acid. Hexadecanoyl-[acp] + H2O <=> Acyl-carrier protein + Hexadecanoic acid (R01706, EC 3.1.2.14). Catalysed by fatty acyl-ACP thioesterase B: 122280875, 122305060, 122308327.
Hexadecanoyl-[acp] => Hexadecenoyl-[acyl-carrier protein]. Hexadecanoyl-[acp] + 2 Reduced ferredoxin + Oxygen + 2 H+ <=> Hexadecenoyl-[acyl-carrier protein] + 2 Oxidized ferredoxin + 2 H2O (R08161, EC 1.14.19.2). Catalysed by acyl-[acyl-carrier protein] desaturase: 122278239, 122278247, 122278473, 122298504, 122299779, 122300784, 122316991.
Hexadecenoyl-[acyl-carrier protein] => (9Z)-Hexadecenoic acid. Hexadecenoyl-[acyl-carrier protein] + H2O <=> Acyl-carrier protein + (9Z)-Hexadecenoic acid (R08162, EC 3.1.2.14). Catalysed by fatty acyl-ACP thioesterase A: 122297652, 122308962.
Long-chain fatty acid => Long-chain acyl-CoA. ATP + Long-chain fatty acid + CoA <=> AMP + Diphosphate + Long-chain acyl-CoA (R00390, EC 6.2.1.3). Catalysed by long-chain-fatty-acid---CoA ligase: 122309677, 122313225, 122300542, 122314062, 122315264, 122281604, 122315689, 122318315, 122290087, 122305507, 122319317, 122275084.
Malonate => Malonyl-CoA. ATP + Malonate + CoA <=> AMP + Diphosphate + Malonyl-CoA (R12300, EC 6.2.1.76, 6.2.1.-). Catalysed by malonyl-CoA/methylmalonyl-CoA synthetase: 122301030, 122282273.
Long-chain acyl-[acyl-carrier protein] => Long-chain fatty acid. Long-chain acyl-[acyl-carrier protein] + H2O <=> Acyl-carrier protein + Long-chain fatty acid (R12329, EC 3.1.2.14, 3.1.2.21). Catalysed by fatty acyl-ACP thioesterase B: 122280875, 122305060, 122308327; fatty acyl-ACP thioesterase A: 122297652, 122308962.

Other genes on the map:
122276619: acyl carrier protein 3, mitochondrial-like [K03955]
122294628: acyl carrier protein 1, mitochondrial-like [K03955]
122299635: acyl carrier protein 2, mitochondrial-like [K03955]
122317469: acyl carrier protein 2, mitochondrial-like [K03955]
122317949: acyl carrier protein 2, mitochondrial-like [K03955]
122292662: acyl carrier protein 1, mitochondrial-like [K03955]

Modules complete in this genome:
beta-Oxidation, acyl-CoA synthesis (M00086)
Fatty acid biosynthesis, initiation (M00082)
Fatty acid biosynthesis, elongation (M00083)
